Glycolysis in Pseudomonas cremoricolorata

Class: Carbohydrate degradation. Proteins placed by automatic annotation (unreviewed entries).

Sub-pathway: D-glyceraldehyde 3-phosphate and glycerone phosphate from D-glucose
Step 2 of 4: glucose-6-phosphate isomerase (EC 5.3.1.9). Genes: pgi (LK03_02540, A0A089WHY4)
  alpha-D-glucose 6-phosphate = beta-D-fructose 6-phosphate [RHEA:11816]
Step 4 of 4: fructose-bisphosphate aldolase (EC 4.1.2.13). Genes: LK03_03480 (A0A089WMH5)
  beta-D-fructose 1,6-bisphosphate = D-glyceraldehyde 3-phosphate + dihydroxyacetone phosphate [RHEA:14729]

Sub-pathway: D-glyceraldehyde 3-phosphate from glycerone phosphate
Step 1 of 1: triose-phosphate isomerase (EC 5.3.1.1). Genes: tpiA (LK03_02610, A0A089WP07)
  D-glyceraldehyde 3-phosphate = dihydroxyacetone phosphate [RHEA:18585]

Sub-pathway: pyruvate from D-glyceraldehyde 3-phosphate
Step 2 of 5: phosphoglycerate kinase (EC 2.7.2.3). Genes: pgk (LK03_03495, A0A089WPE9)
  (2R)-3-phosphoglycerate + ATP = (2R)-3-phospho-glyceroyl phosphate + ADP [RHEA:14801]
Step 3 of 5: phosphoglycerate mutase (2,3-diphosphoglycerate-dependent) (EC 5.4.2.11); phosphoglycerate mutase (2,3-diphosphoglycerate-independent) (EC 5.4.2.12). Genes: gpmI (LK03_07300, A0A089WPL1)
  (2R)-2-phosphoglycerate = (2R)-3-phosphoglycerate [RHEA:15901]
Step 4 of 5: phosphopyruvate hydratase (EC 4.2.1.11). Genes: eno (LK03_11025, A0A089WTE8)
  (2R)-2-phosphoglycerate = phosphoenolpyruvate + H2O [RHEA:10164]
Step 5 of 5: pyruvate kinase (EC 2.7.1.40). Genes: LK03_01365 (A0A089WFA0), LK03_12965 (A0A089WSN3)
  pyruvate + ATP = phosphoenolpyruvate + ADP + H(+) [RHEA:18157]
